D-glycero-D-manno-heptose 7-phosphate biosynthesis in Ereboglobus luteus

Class: Carbohydrate biosynthesis. Proteins placed by automatic annotation (unreviewed entries).

Sub-pathway: D-glycero-alpha-D-manno-heptose 7-phosphate and D-glycero-beta-D-manno-heptose 7-phosphate from sedoheptulose 7-phosphate
Step 1 of 1: D-sedoheptulose-7-phosphate isomerase (EC 5.3.1.28). Genes: gmhA (CKA38_12680, A0A2U8E565)
  2 D-sedoheptulose 7-phosphate = D-glycero-alpha-D-manno-heptose 7-phosphate + D-glycero-beta-D-manno-heptose 7-phosphate [RHEA:27489]
